MapMan bin: Nucleotide metabolism > purines > catabolism > ureidoglycine aminohydrolase
Species: Tripterygium wilfordii
Database: MapMan bin assignment (PLAZA 5.0)
Identifier: 6.1.5.9
Parent bin: Nucleotide metabolism > purines > catabolism

Genes assigned to this bin (1):
- TWI60G0542
